Tetrahydrofolate interconversion in Pseudoxanthomonas suwonensis 11-1

Class: One-carbon metabolism. Proteins placed by automatic annotation (unreviewed entries).

Member: glycine hydroxymethyltransferase (EC 2.1.2.1). Genes: glyA (Psesu_0616, E6WQM4)
  (6R)-5,10-methylene-5,6,7,8-tetrahydrofolate + glycine + H2O = (6S)-5,6,7,8-tetrahydrofolate + L-serine [RHEA:15481]
Member: methylenetetrahydrofolate reductase (NADH) (EC 1.5.1.54); methylenetetrahydrofolate reductase [NAD(P)H] (EC 1.5.1.20). Genes: Psesu_0492 (E6WQA1)
  (6S)-5-methyl-5,6,7,8-tetrahydrofolate + NAD(+) = (6R)-5,10-methylene-5,6,7,8-tetrahydrofolate + NADH + H(+) [RHEA:19821]
Member: methenyltetrahydrofolate cyclohydrolase (EC 3.5.4.9); methylenetetrahydrofolate dehydrogenase (NADP(+)) (EC 1.5.1.5). Genes: folD (Psesu_1406, E6WSN9)
  (6R)-5,10-methenyltetrahydrofolate + H2O = (6R)-10-formyltetrahydrofolate + H(+) [RHEA:23700]
  (6R)-5,10-methylene-5,6,7,8-tetrahydrofolate + NADP(+) = (6R)-5,10-methenyltetrahydrofolate + NADPH [RHEA:22812]
